XMP biosynthesis via de novo pathway in Neomicrococcus lactis

Class: Purine metabolism. Proteins placed by automatic annotation (unreviewed entries).

Sub-pathway: XMP from IMP
Step 1 of 1: IMP dehydrogenase (EC 1.1.1.205). Genes: guaB (BKA12_000191, A0A7W9DAJ7)
  IMP + NAD(+) + H2O = XMP + NADH + H(+) [RHEA:11708]
